Organism: Mogibacterium diversum. Proteins placed by automatic annotation (unreviewed entries).

Other members. Genes: dltC (C5Q96_03850, A0A2S0L404), dltB (C5Q96_03855, A0A2S0L418)

Pathway: lipoteichoic acid biosynthesis (cell wall biogenesis) in Mogibacterium diversum.
